Organism: Theropithecus gelada. Proteins placed by automatic annotation (unreviewed entries).

Sub-pathway: (S)-dihydroorotate from bicarbonate
Step 2 of 3: aspartate carbamoyltransferase (EC 2.1.3.2); carbamoyl-phosphate synthase (glutamine-hydrolyzing) (EC 6.3.5.5); dihydroorotase (EC 3.5.2.3); carbamoyl-phosphate synthase (ammonia) (EC 6.3.4.16); glutaminase (EC 3.5.1.2). Genes: CAD (A0A8D2G1Q9)
  carbamoyl phosphate + L-aspartate = N-carbamoyl-L-aspartate + phosphate + H(+) [RHEA:20013]
  hydrogencarbonate + L-glutamine + 2 ATP + H2O = carbamoyl phosphate + L-glutamate + 2 ADP + phosphate + 2 H(+) [RHEA:18633]
  (S)-dihydroorotate + H2O = N-carbamoyl-L-aspartate + H(+) [RHEA:24296]
  hydrogencarbonate + NH4(+) + 2 ATP = carbamoyl phosphate + 2 ADP + phosphate + 2 H(+) [RHEA:18029]
  L-glutamine + H2O = L-glutamate + NH4(+) [RHEA:15889]

Sub-pathway: orotate from (S)-dihydroorotate (quinone route)
Step 1 of 1: dihydroorotate dehydrogenase (quinone) (EC 1.3.5.2). Genes: DHODH (A0A8D2F0U6)
  (S)-dihydroorotate + a quinone = orotate + a quinol [RHEA:30187]

Sub-pathway: UMP from orotate
Step 2 of 2: orotidine-5'-phosphate decarboxylase (EC 4.1.1.23); orotate phosphoribosyltransferase (EC 2.4.2.10). Genes: UMPS (A0A8D2ERV1)
  orotidine 5'-phosphate + H(+) = UMP + CO2 [RHEA:11596]
  orotidine 5'-phosphate + diphosphate = orotate + 5-phospho-alpha-D-ribose 1-diphosphate [RHEA:10380]

Pathway: UMP biosynthesis via de novo pathway (pyrimidine metabolism) in Theropithecus gelada.
